Organism: Alkalisalibacterium limincola. Proteins placed by automatic annotation (unreviewed entries).

Member: acyl phosphate:glycerol-3-phosphate acyltransferase (EC 2.3.1.275). Genes: plsY (FU658_12830, A0A5C8KIR2)
  an acyl phosphate + sn-glycerol 3-phosphate = a 1-acyl-sn-glycero-3-phosphate + phosphate [RHEA:34075]

Pathway: phospholipid metabolism (lipid metabolism) in Alkalisalibacterium limincola.
